Lipoprotein biosynthesis (diacylglyceryl transfer) in Pedococcus bigeumensis

Class: Protein modification. Proteins placed by automatic annotation (unreviewed entries).

Member: phosphatidylglycerol--prolipoprotein diacylglyceryl transferase (EC 2.5.1.145). Genes: lgt (EAH86_05160, A0A502CY55), lgt (EAH86_08405, A0A502CZV3)
  L-cysteinyl-[prolipoprotein] + a 1,2-diacyl-sn-glycero-3-phospho-(1'-sn-glycerol) = an S-1,2-diacyl-sn-glyceryl-L-cysteinyl-[prolipoprotein] + sn-glycerol 1-phosphate + H(+) [RHEA:56712]
